hyaline fibromatosis syndrome
Mus musculus, Rat Genome Database disease ontology annotations

A connective tissue disease characterized by abnormal growth of hyalinized fibrous tissue especially around the subcutaneous regions on the scalp, ears, neck, face, hands, and feet, gingival hypertrophy, joint contractures, and osteolytic bone lesions that has material basis in homozygous or compound heterozygous mutation in the ANTXR2 gene on chromosome 4q21.21.

Identifier: DOID:0111669
Synonyms: ANTXR2-RELATED CONDITION; Fibromatosis Hyalinica Multiplex Juvenilis; Fibromatosis Juvenile Hyaline; HFS; hyaline fibromatosis syndromes; infantile systemic hyalinoses
Parent terms: is a autosomal recessive disease; is a connective tissue disease; is a Genetic Skin Diseases
Evidence codes: ISO sequence orthology

Genes annotated directly (2):
- Antxr2 (anthrax toxin receptor 2): ISO from OMIM; ISO from CTD PMID:12973667; ISO from ClinVar PMID:12973667
- Col6a3 (collagen, type VI, alpha 3): ISO from ClinVar PMID:25741868
